Lipoprotein biosynthesis (N-acyl transfer) in Aeromonas diversa CDC 2478-85

Class: Protein modification. Proteins placed by automatic annotation (unreviewed entries).

Member: apolipoprotein N-acyltransferase (EC 2.3.1.269). Genes: lnt (G114_03778, N9VNX5)
  N-terminal S-1,2-diacyl-sn-glyceryl-L-cysteinyl-[lipoprotein] + a glycerophospholipid = N-acyl-S-1,2-diacyl-sn-glyceryl-L-cysteinyl-[lipoprotein] + a 2-acyl-sn-glycero-3-phospholipid + H(+) [RHEA:48228]
